Organism: Rosa chinensis
Source: RchinensisCyc enzyme list, placed on PMN pathways by enzyme name (computationally predicted pathway/genome database)

Reaction steps:
1. H+ + pyruvate => acetaldehyde + CO2 (EC 4.1.1.1)
   enzyme: pyruvate decarboxylase, encoded by RcHm_v2.0_Chr5g0010191, RcHm_v2.0_Chr5g0010251, RcHm_v2.0_Chr5g0070371
2. acetaldehyde + NADH + H+ <=> ethanol + NAD+ (EC 1.1.1.1)
   enzyme: alcohol dehydrogenase, encoded by RcHm_v2.0_Chr6g0286011, RcHm_v2.0_Chr1g0384561, RcHm_v2.0_Chr1g0315691, RcHm_v2.0_Chr7g0187481, RcHm_v2.0_Chr7g0187491, RcHm_v2.0_Chr7g0187501, RcHm_v2.0_Chr6g0303981, RcHm_v2.0_Chr6g0303991, RcHm_v2.0_Chr6g0304011, RcHm_v2.0_Chr1g0331561, RcHm_v2.0_Chr7g0176931, RcHm_v2.0_Chr6g0277181, RcHm_v2.0_Chr6g0277231, RcHm_v2.0_Chr6g0277241, RcHm_v2.0_Chr6g0277261, RcHm_v2.0_Chr6g0277281, RcHm_v2.0_Chr6g0277311, RcHm_v2.0_Chr6g0277321

Genes (21): RcHm_v2.0_Chr5g0010191, RcHm_v2.0_Chr5g0010251, RcHm_v2.0_Chr5g0070371, RcHm_v2.0_Chr6g0286011, RcHm_v2.0_Chr1g0384561, RcHm_v2.0_Chr1g0315691, RcHm_v2.0_Chr7g0187481, RcHm_v2.0_Chr7g0187491, RcHm_v2.0_Chr7g0187501, RcHm_v2.0_Chr6g0303981, RcHm_v2.0_Chr6g0303991, RcHm_v2.0_Chr6g0304011, RcHm_v2.0_Chr1g0331561, RcHm_v2.0_Chr7g0176931, RcHm_v2.0_Chr6g0277181, RcHm_v2.0_Chr6g0277231, RcHm_v2.0_Chr6g0277241, RcHm_v2.0_Chr6g0277261, RcHm_v2.0_Chr6g0277281, RcHm_v2.0_Chr6g0277311, RcHm_v2.0_Chr6g0277321

This is the pathway pyruvate fermentation to ethanol II

Identifier: PWY-5486
Synonyms: pyruvic acid fermentation to ethanol II
Pathway class: Pyruvate Fermentation to Ethanol
Linked pathways: pyruvate -> chitin deacetylation
Evidence in the reference record: computational

Summary (from the reference record of this pathway):
Plants need to be able to survive under low oxygen conditions, for example, during flooding. In order to be able to maintain glycolysis under these conditions, they need to regenerate NAD+ through fermentation. There is evidence for the presence of the two enzymes required for the conversion of pyruvate to ethanol via an acetaldehyde intermediate in Arabidopsis [PMID 12857811]. In general, this is a common natural pathway that is also used for the generation of alcoholic beverages and breads. The enzyme pyruvate decarboxylase (PDC) catalyzes the key step of this pathway. This enzyme is common in higher plants and fungi, but is rare in prokaryotes, and completely absent in animals[PMID 9655927]. The only prokaryotes in which PDC activity has been confirmed (as of 2007) are Zymomonas mobilis, Sarcina ventriculi, Clostridium botulinum, Acetobacter species and Erwinia amylovora. While the pathway in mostly known for its occurence in yeast, it is also common in higher plants upon conditions of oxygen deprivation caused by flooding (see sucrose degradation II (sucrose synthase)). General Background This pathway describes a fermentation of pyruvate to ethanol, a common natural pathway that is also used for the generation of alcoholic beverages and breads. The enzyme ENZRXN-12106 (PDC) catalyzes the key step of this pathway. This enzyme is common in higher plants and fungi, but is rare in prokaryotes, and completely absent in animals [PMID 9655927]. The only prokaryotes in which PDC activity has been confirmed (as of 2007) are Zymomonas mobilis, Clostridium ventriculi, Clostridium botulinum, Acetobacter species and Erwinia amylovora. While the pathway in mostly known for its occurence in yeast, it is also common in higher plants upon conditions of oxygen deprivation caused by flooding (see sucrose degradation II (sucrose synthase)).
